Aromatic amino acid biosynthesis in Fretibacterium fastidiosum SGP1

Genome GCF_000210715.1 (Synergistota); 9 of 23 orthologous groups present.

- AroGA, 3-deoxy-D-arabino-heptulosonate 7-phosphate (DAHP) synthase (COG2876; EC 2.5.1.54): SY1_RS07500 (WP_015556660.1, 339 aa)
- AroB, 3-dehydroquinate synthetase (COG0337; EC 4.2.3.4): SY1_RS07490 (WP_208873301.1, 340 aa)
- AroE, Shikimate 5-dehydrogenase (COG0169; EC 1.1.1.25): SY1_RS07470 (WP_208873300.1, 219 aa)
- AroA, 5-enolpyruvylshikimate-3-phosphate synthase (COG0128; EC 2.5.1.19): SY1_RS07485 (WP_015556658.1, 428 aa)
- AroC, Chorismate synthase (COG0082; EC 4.2.3.5): SY1_RS07480 (WP_015556657.1, 372 aa)
- PheA, Chorismate mutase (COG1605; EC 5.4.99.5): SY1_RS07475 (WP_015556656.1, 378 aa)
- PheA2, Prephenate dehydratase (COG0077; EC 4.2.1.51): SY1_RS07475 (WP_015556656.1, 378 aa)
- TyrA, Prephenate dehydrogenase (COG0287; EC 1.3.1.12): SY1_RS07495 (WP_015556659.1, 278 aa)
- TrpB, Tryptophan synthase beta chain (COG0133; EC 4.2.1.20): SY1_RS10075 (WP_208873689.1, 247 aa)
Not found in this genome: AroG1 (COG0722), AroG2 (COG3200), AroD (COG0710), AroQ (COG0757), AroK (COG0703), AroK2 (COG1685), AroH (COG4401), TrpE (COG0147), PabA (COG0512), TrpD (COG0547), TrpF (COG0135), TrpC (COG0134), TrpA (COG0159), TrpB2 (COG1350)
